MapMan bin: Protein biosynthesis > organelle machinery > mitochondrial ribosome > mitochondrial ribosome-associated proteins > ribosome biogenesis GTPase (SIN2)
Species: Pisum sativum
Database: MapMan bin assignment (PLAZA 5.0)
Identifier: 17.7.1.3.3
Parent bin: Protein biosynthesis > organelle machinery > mitochondrial ribosome > mitochondrial ribosome-associated proteins

Genes assigned to this bin (1):
- Psat3g073200
